Hydrolases: acting on ester bonds (EC 3.1) in the metabolic network rhea_CHLAA of Chloroflexus aurantiacus (strain ATCC 29366 / DSM 635 / J-10-fl)

- D-aminoacyl-tRNA deacylase: a tRNA + a D-alpha-amino acid <=> a D-aminoacyl-tRNA + H2O [generic compartment 1]. Genes: Caur_0449. EC 3.1.1.96
- D-aminoacyl-tRNA deacylase: glycyl-tRNA(Ala) + H2O <=> tRNA(Ala) + glycine [generic compartment 1]. Genes: Caur_0449. EC 3.1.1.96
- peptidyl-tRNA hydrolase: a tRNA + an N-acyl-L-amino acid <=> an N-acyl-L-alpha-aminoacyl-tRNA + H2O [generic compartment 1]. Genes: Caur_1660. EC 3.1.1.29
